Arginine biosynthesis

Organism: Secale cereale
Source: Plant Reactome R-SCR-1119263; GO: obsolete L-arginine biosynthetic process via ornithine (GO:0042450)

Inferred computationally, by protein orthology, from the curated rice pathway; names of forms and residue numbers follow that pathway's proteins.

Parent pathway: Amino acid biosynthesis

Steps in order:

Reaction 1: L-Glu converts to NAcGlu
Reaction: L-Glu + Ac-CoA -> NAcGlu + CoA-SH
Location: plastid stroma
Catalyst: SECCE4Rv1G0245060, L-glutamate N-acetyltransferase activity, acting on acetyl-CoA as donor (EC 2.3.1.1)
Where:
  L-Glu = L-glutamate(1-)
  Ac-CoA = acetyl-CoA(4-)
  NAcGlu = N-acetyl-L-glutamic acid
  CoA-SH = coenzyme A(4-)
Next: step 2

Reaction 2: Conversion of NAcGlu to N-acetylglutamyl phosphate
Reaction: NAcGlu + ATP -> N-acetylglutamyl-phosphate + ADP
Location: plastid stroma
Catalyst: Acetylglutamate kinase, acetylglutamate kinase activity (EC 2.7.2.8)
Where:
  N-acetylglutamyl-phosphate = N-acetyl-L-gamma-glutamyl phosphate
  Acetylglutamate kinase = any of SECCE6Rv1G0401900, SECCE2Rv1G0117270
Next: step 3

Reaction 3: Conversion of N-acetylglutamyl phosphate to N-acetyl-L-glutamate-5-semialdehyde
Reaction: N-acetylglutamyl-phosphate + NADPH -> N-acetyl-L-glutamate 5-semialdehyde + NADP+ + Pi
Location: plastid stroma
Catalyst: SECCE4Rv1G0224310, N-acetyl-gamma-glutamyl-phosphate reductase (NADP+) activity (EC 1.2.1.38)
Where:
  N-acetyl-L-glutamate 5-semialdehyde = 2-acetamido-5-oxopentanoic acid
Next: step 4

Reaction 4: Conversion of L-Glu to N-acetyl-L-ornithine
Reaction: L-Glu + N-acetyl-L-glutamate 5-semialdehyde -> N-acetyl-L-ornithine + 2OG
Location: plastid stroma
Catalyst: SECCE1Rv1G0010890, aspartate-semialdehyde dehydrogenase (NADP+) activity (EC 1.2.1.11)
Where:
  N-acetyl-L-ornithine = N(2)-acetyl-L-ornithine
  2OG = 2-oxoglutarate(2-)
Next: step 5, step 6

Reaction 5: Synthesis of L-Ornithine catalyzed by acetyltransferase
Reaction: N-acetyl-L-ornithine + L-Glu -> L-Orn + NAcGlu
Location: plastid stroma
Catalyst: Homologues of Glutamate-N-acetyltransferase, L-glutamate N-acetyltransferase activity, acting on acetyl-L-ornithine as donor (EC 2.3.1.35)
Where:
  L-Orn = L-ornithinium(1+)
  Homologues of Glutamate-N-acetyltransferase = any of SECCEUnv1G0558410, SECCE7Rv1G0478230
Next: step 7
Leads on, in another pathway, to: ornithine carbamoyltransferase (in Proline biosynthesis V (from arginine)); Ornithine carbamoyltransferase (in Arginine biosynthesis II (acetyl cycle)); ornithine carbamoyltransferase (L-ornithine to L-citrulline) (in Citrulline biosynthesis)

Reaction 6: Synthesis of L-Ornithine catalyzed by deacetylase
Reaction: N-acetyl-L-ornithine + H2O -> L-Orn + CH3COO-
Location: plastid stroma
Catalyst: SECCE6Rv1G0402080, acetylornithine deacetylase activity (EC 3.5.1.16)
Where:
  CH3COO- = acetic acid
Next: step 7
Leads on, in another pathway, to: ornithine carbamoyltransferase (in Proline biosynthesis V (from arginine)); ornithine carbamoyltransferase (L-ornithine to L-citrulline) (in Citrulline biosynthesis)

Reaction 7: Conversion of L-Ornithine to L-citrulline
Reaction: L-Orn + CAP -> L-Cit + Pi
Location: plastid stroma
Catalyst: SECCE6Rv1G0405460, ornithine carbamoyltransferase activity (EC 2.1.3.3)
Where:
  CAP = carbamoyl phosphate
  L-Cit = L-citrulline zwitterion
Follows, from another pathway: arginase (in Citrulline biosynthesis)
Next: step 8

Reaction 8: Conversion of L-citrulline to L-argininosuccinate
Reaction: L-Asp + L-Cit + ATP -> N-(L-Arginino)succinate + PPi + adenosine 5'-monophosphate
Location: plastid stroma
Catalyst: SECCE1Rv1G0036030, argininosuccinate synthase activity (EC 6.3.4.5)
Where:
  L-Asp = L-aspartate(1-)
  N-(L-Arginino)succinate = (N(omega)-L-arginino)succinate(1-)

Members (10): SECCE1Rv1G0010890, SECCE1Rv1G0036030, SECCE2Rv1G0117270, SECCE4Rv1G0224310, SECCE4Rv1G0245060, SECCE6Rv1G0401900, SECCE6Rv1G0402080, SECCE6Rv1G0405460, SECCE7Rv1G0478230, SECCEUnv1G0558410